EMBL GEMs Sunxiuqinia dokdonensis DH1: Nucleotide Metabolism
Organism: Sunxiuqinia dokdonensis DH1
3 reactions and 3 genes.
The model file names no subsystems; reactions are grouped by the subsystem or pathway that their identifiers have in BiGG, VMH, KEGG or MetaCyc, so a group may be only a fragment of its pathway.

reaction | equation | compartment | EC | gene rule | PMID
Adenylate kinase (Inorganic triphosphate) | AMP + Inorganic triphosphate <-> ADP + Diphosphate | cytosol | 2.7.4.3 | WP_053178792.1 | -
CMP deaminase | CMP + H+ + H2O -> Ammonium + UMP | cytosol | 3.5.4.12 | WP_053179066.1 | -
CTP synthase  NH3 | ATP + Ammonium + UTP -> ADP + CTP + 2 H+ + Phosphate | cytosol | 6.3.4.2 | WP_053179265.1 | -

Genes: WP_053178792.1, WP_053179066.1, WP_053179265.1